L-lysine degradation via saccharopine pathway in Litorilituus lipolyticus

Class: Amino-acid degradation. Proteins placed by automatic annotation (unreviewed entries).

Sub-pathway: glutaryl-CoA from L-lysine
Step 6 of 6: dihydrolipoyllysine-residue succinyltransferase (EC 2.3.1.61). Genes: odhB (EPA86_12945, A0A502KQI1)
  N(6)-[(R)-dihydrolipoyl]-L-lysyl-[protein] + succinyl-CoA = N(6)-[(R)-S(8)-succinyldihydrolipoyl]-L-lysyl-[protein] + CoA [RHEA:15213]
